# Coenzyme metabolism > thiamine pyrophosphate biosynthesis > thiamine diphosphokinase

Organism: Davidia involucrata
Source: MapMan bin assignment (PLAZA 5.0)

Genes assigned to this bin (2):
- Dinv19708
- Dinv33040

Identifier: 7.2.3
Parent bin: Coenzyme metabolism > thiamine pyrophosphate biosynthesis
